Organism: Oryza sativa ssp. japonica
Source: MapMan bin assignment (PLAZA 5.0)

Phosphate synthase (1):
- LOC4333719 (phosphomethylpyrimidine synthase, chloroplastic)

Bifunctional kinase and diphosphorylase (1):
- LOC4351707 (probable thiamine biosynthetic bifunctional enzyme, chloroplastic)

Monophosphate phosphatase (1):
- LOC4346355 (bifunctional TH2 protein, mitochondrial)

MapMan bin: Coenzyme metabolism > thiamine pyrophosphate biosynthesis > hydroxymethylpyrimidine diphosphate biosynthesis
Identifier: 7.2.1
Parent bin: Coenzyme metabolism > thiamine pyrophosphate biosynthesis
Child terms with annotated genes: Coenzyme metabolism > thiamine pyrophosphate biosynthesis > hydroxymethylpyrimidine diphosphate biosynthesis > hydroxymethylpyrimidine phosphate synthase (ThiC) (1); Coenzyme metabolism > thiamine pyrophosphate biosynthesis > hydroxymethylpyrimidine diphosphate biosynthesis > bifunctional hydroxymethylpyrimidine kinase and thiamine-phosphate diphosphorylase (Th1) (1); Coenzyme metabolism > thiamine pyrophosphate biosynthesis > hydroxymethylpyrimidine diphosphate biosynthesis > thiamine monophosphate phosphatase (Th2) (1)
